Murein Recycling in Commensalibacter intestini A911
Subsystem of EMBL GEMs Commensalibacter intestini A911, a genome-scale metabolic model of Commensalibacter intestini A911. It holds 9 reactions and 9 genes.
The model file names no subsystems; reactions are grouped by the subsystem or pathway that their identifiers have in BiGG, VMH, KEGG or MetaCyc, so a group may be only a fragment of its pathway.

reaction | equation | compartment | EC | gene rule | PMID
MDDEP4pp: Murein D,D-endopeptidase (murein4px4px4p) (periplasm) | H2O + Three disacharide linked murein units (tetrapeptide crosslinked tetrapeptide (A2pm->D-ala) & tetrapeptide corsslinked tetrapeptide (A2pm->D-ala)) (middle of chain) → Three disacharide linked murein units (tetrapeptide crosslinked tetrapeptide (A2pm->D-ala), one uncrosslinked tetrapaptide) (middle of chain) | periplasm | - | - | -
MLTGY4pp: Murein lytic transglycosylase (murein4px4p4p) (periplasm) | Three disacharide linked murein units (tetrapeptide crosslinked tetrapeptide (A2pm->D-ala), one uncrosslinked tetrapaptide) (middle of chain) → N-Acetyl-D-glucosamine(anhydrous)N-Acetylmuramyl-tetrapeptide + Two disacharide linked murein units, tetrapeptide corsslinked tetrapeptide (A2pm->D-ala) (middle of chain) | periplasm | - | WP_008853030.1 or WP_008853692.1 or WP_008854111.1 or WP_040363690.1 or WP_040364146.1 or WP_050798329.1 | -
AGM4PApp: N-Acetyl-D-glucosamine(anhydrous)N-Acetylmuramyl-tetrapeptide amidase (periplasm) | N-Acetyl-D-glucosamine(anhydrous)N-Acetylmuramyl-tetrapeptide + H2O → L-alanine-D-glutamate-meso-2,6-diaminoheptanedioate-D-alanine + N-Acetyl-D-glucosamine(anhydrous)N-Acetylmuramic acid | periplasm | - | WP_008853290.1 | -
MDDEP1pp: Murein D,D-endopeptidase (murein4px4p) (periplasm) | H2O + Two disacharide linked murein units, tetrapeptide corsslinked tetrapeptide (A2pm->D-ala) (middle of chain) → Two linked disacharide tetrapeptide murein units (uncrosslinked, middle of chain) | periplasm | - | - | -
MLTGY1pp: Murein lytic transglycosylase (murein4p4p) (periplasm) | Two linked disacharide tetrapeptide murein units (uncrosslinked, middle of chain) → 2 N-Acetyl-D-glucosamine(anhydrous)N-Acetylmuramyl-tetrapeptide | periplasm | - | WP_008853030.1 or WP_008853692.1 or WP_008854111.1 or WP_040363690.1 or WP_040364146.1 or WP_050798329.1 | -
MLDEP2pp: Murein L,D-endopeptidase (murein5px3p) (periplasm) | H2O + Two disacharide linked murein units, pentapeptide corsslinked tripeptide (A2pm->A2pm) (middle of chain) → Two linked disacharide pentapeptide and tripeptide murein units (uncrosslinked, middle of chain) | periplasm | - | WP_008853107.1 or WP_040364021.1 | -
MLTGY2pp: Murein lytic transglycosylase (murein4p3p) (periplasm) | Two linked disacharide tetrapeptide and tripeptide murein units (uncrosslinked, middle of chain) → N-Acetyl-D-glucosamine(anhydrous)N-Acetylmuramyl-tripeptide + N-Acetyl-D-glucosamine(anhydrous)N-Acetylmuramyl-tetrapeptide | periplasm | - | WP_008853030.1 or WP_008853692.1 or WP_008854111.1 or WP_040363690.1 or WP_040364146.1 or WP_050798329.1 | -
AGM3PApp: N-Acetyl-D-glucosamine(anhydrous)N-Acetylmuramyl-tripeptide amidase (periplasm) | N-Acetyl-D-glucosamine(anhydrous)N-Acetylmuramyl-tripeptide + H2O → L-alanine-D-glutamate-meso-2,6-diaminoheptanedioate + N-Acetyl-D-glucosamine(anhydrous)N-Acetylmuramic acid | periplasm | - | WP_008853290.1 | -
MLTGY3pp: Murein lytic transglycosylase (murein3p3p) (periplasm) | Two linked disacharide tripeptide murein units (uncrosslinked, middle of chain) → 2 N-Acetyl-D-glucosamine(anhydrous)N-Acetylmuramyl-tripeptide | periplasm | - | WP_008853030.1 or WP_008853692.1 or WP_008854111.1 or WP_040363690.1 or WP_040364146.1 or WP_050798329.1 | -